N-acetylneuraminate metabolism in Aeromicrobium ginsengisoli

Class: Amino-sugar metabolism. Proteins placed by automatic annotation (unreviewed entries).

Member: N-acylneuraminate cytidylyltransferase (EC 2.7.7.43). Genes: ESP70_007530 (A0A5M4FDH1)
  an N-acylneuraminate + CTP = a CMP-N-acyl-beta-neuraminate + diphosphate [RHEA:11344]
